A KEGG organism pathway
Organism: Callithrix jacchus (white-tufted-ear marmoset) (Eukaryotes > Animals > Mammals > Primates)
The steps and any description are KEGG's general ones. This genome's genes are matched to them by orthology.

[Interactions and regulation (reference wiring, genes placed by orthology)]
* KL inhibits INSR and IRS1/IRS2/IRS4.
* INSR activates IRS1/IRS2/IRS4.
* IRS1/IRS2/IRS4 activates PIK3CB group (PIK3CB, PIK3CD, PIK3CA, PIK3R1, PIK3R2, PIK3R3).
* PIK3CB group activates Phosphatidylinositol-3,4,5-trisphosphate.
* Phosphatidylinositol-3,4,5-trisphosphate activates AKT2/AKT3/AKT1.
* AKT2/AKT3/AKT1 activates ADCY1 group (ADCY1, ADCY2, ADCY3, ADCY4, ADCY5, ADCY6, ADCY7, ADCY8, ADCY9).
* AKT2/AKT3/AKT1 activates MTOR/RPTOR/AKT1S1 by phosphorylation.
* AKT2/AKT3/AKT1 inhibits the complex of TSC2 + TSC1.
* AKT2/AKT3/AKT1 inhibits FOXO1/FOXO3 by phosphorylation.
* ADCY1 group activates 3',5'-Cyclic AMP.
* 3',5'-Cyclic AMP activates PRKACG group (PRKACG, PRKACA, PRKACB, 100407753 [PKA], 100408115 [PKA], 100409206 [PKA], 118151333 [PKA]).
* PRKACG group inhibits FOXO1/FOXO3 by phosphorylation.
* PRKACG group induces expression of EHMT2.
* FOXO1/FOXO3 induces expression of SOD2, CAT and ATG5.
* The complex of TSC2 + TSC1 inhibits RHEB.
* RHEB activates MTOR/RPTOR/AKT1S1.
* MTOR/RPTOR/AKT1S1 activates RPS6KB2/RPS6KB1 by phosphorylation.
* MTOR/RPTOR/AKT1S1 inhibits the complex of ULK1 + RB1CC1 + ATG13 + ATG101 and EIF4EBP1 by phosphorylation.
* EIF4EBP1 inhibits EIF4E/EIF4E2/EIF4E1B.
* INS activates INSR.
* IGF1 activates IGF1R.
* IGF1R activates HRAS group (HRAS, KRAS, NRAS, 108591807 [NRAS]).
* HRAS group activates PIK3CB group.
* KL inhibits IGF1R.
* Sirolimus activates MTOR/RPTOR/AKT1S1.
* ADIPOQ activates ADIPOR2/ADIPOR1.
* ADIPOR2/ADIPOR1 activates APPL1.
* APPL1 activates Calcium cation.
* Calcium cation activates CAMKK2.
* CAMKK2 activates PRKAA1 group (PRKAA1, PRKAA2, PRKAB2, PRKAB1, PRKAG2, PRKAG1, PRKAG3) and CAMK4 by phosphorylation.
* PRKAA1 group activates the complex of TSC2 + TSC1 by phosphorylation.
* PRKAA1 group activates NAD+.
* PRKAA1 group inhibits MTOR/RPTOR/AKT1S1.
* PRKAA1 group activates FOXO1/FOXO3.
* NAD+ activates SIRT1.
* SIRT1 activates PPARGC1A and FOXO1/FOXO3.
* SIRT1 inhibits BAX, TP53, NFKB1/RELA and PPARG.
* CAMK4 indirectly induces expression of PPARGC1A.
* Metformin indirectly activates PRKAA1 group.
* Metformin indirectly inhibits MTOR/RPTOR/AKT1S1.
* AMP indirectly activates STK11.
* STK11 activates PRKAA1 group by phosphorylation.
* TP53 induces expression of SESN3/SESN1/SESN2.
* SESN3/SESN1/SESN2 activates PRKAA1 group.
* Resveratrol indirectly activates SIRT1.

[Genes]
* PIK3CB (100391655): phosphatidylinositol 4,5-bisphosphate 3-kinase catalytic subunit beta isoform isoform X2 [K00922; EC 2.7.1.153]
* PIK3CD (100398849): phosphatidylinositol 4,5-bisphosphate 3-kinase catalytic subunit delta isoform isoform X1 [K00922; EC 2.7.1.153]
* PIK3CA (100403494): phosphatidylinositol 4,5-bisphosphate 3-kinase catalytic subunit alpha isoform [K00922; EC 2.7.1.153]
* BAX (100391322): apoptosis regulator BAX isoform X1 [K02159]
* NFKB1 (100415321): nuclear factor NF-kappa-B p105 subunit isoform X1 [K02580]
* PIK3R1 (100392639): phosphatidylinositol 3-kinase regulatory subunit alpha isoform X2 [K02649]
* PIK3R2 (100406689): phosphatidylinositol 3-kinase regulatory subunit beta [K02649]
* PIK3R3 (100414659): phosphatidylinositol 3-kinase regulatory subunit gamma isoform X2 [K02649]
* HRAS (100406017): GTPase HRas [K02833]
* EIF4E (100395777): eukaryotic translation initiation factor 4E isoform X5 [K03259]
* EIF4E2 (100401386): eukaryotic translation initiation factor 4E type 2 isoform X1 [K03259]
* EIF4E1B (100415426): eukaryotic translation initiation factor 4E type 1B [K03259]
* CAT (100388372): catalase [K03781; EC 1.11.1.6]
* PRKACG (100392123): LOW QUALITY PROTEIN: cAMP-dependent protein kinase catalytic subunit gamma [K04345; EC 2.7.11.11]
* PRKACA (100400737): LOW QUALITY PROTEIN: cAMP-dependent protein kinase catalytic subunit alpha [K04345; EC 2.7.11.11]
* PRKACB (100407692): cAMP-dependent protein kinase catalytic subunit beta isoform X1 [K04345; EC 2.7.11.11]
* 100407753: cAMP-dependent protein kinase catalytic subunit alpha [K04345; EC 2.7.11.11]
* 100408115: cAMP-dependent protein kinase catalytic subunit gamma-like [K04345; EC 2.7.11.11]
* 100409206: cAMP-dependent protein kinase catalytic subunit gamma-like [K04345; EC 2.7.11.11]
* 118151333: cAMP-dependent protein kinase catalytic subunit alpha-like [K04345; EC 2.7.11.11]
* ATF4 (100392193): cyclic AMP-dependent transcription factor ATF-4 [K04374]
* ATF2 (100414156): cyclic AMP-dependent transcription factor ATF-2 [K04450]
* TP53 (100415710): cellular tumor antigen p53 isoform X1 [K04451]
* AKT2 (100388080): RAC-beta serine/threonine-protein kinase isoform X1 [K04456; EC 2.7.11.1]
* AKT3 (100399039): RAC-gamma serine/threonine-protein kinase isoform X6 [K04456; EC 2.7.11.1]
* AKT1 (100404447): RAC-alpha serine/threonine-protein kinase isoform X1 [K04456; EC 2.7.11.1]
* INS (100393089): insulin [K04526]
* INSR (100403400): insulin receptor isoform X4 [K04527; EC 2.7.10.1]
* SOD2 (100410185): superoxide dismutase [Mn], mitochondrial [K04564; EC 1.15.1.1]
* RPS6KB2 (100397180): ribosomal protein S6 kinase beta-2 [K04688; EC 2.7.11.1]
* RPS6KB1 (100409247): ribosomal protein S6 kinase beta-1 isoform X3 [K04688; EC 2.7.11.1]
* RELA (100388493): transcription factor p65 isoform X1 [K04735]
* IGF1R (100408399): insulin-like growth factor 1 receptor isoform X3 [K05087; EC 2.7.10.1]
* IGF1 (100394985): insulin-like growth factor I isoform X2 [K05459]
* CAMK4 (100388410): calcium/calmodulin-dependent protein kinase type IV isoform X1 [K05869; EC 2.7.11.17]
* CREB1 (100407681): cyclic AMP-responsive element-binding protein 1 isoform X1 [K05870]
* IRS2 (100404822): insulin receptor substrate 2 [K07187]
* PRKAA1 (100385413): 5'-AMP-activated protein kinase catalytic subunit alpha-1 isoform X1 [K07198; EC 2.7.11.31]
* PRKAA2 (100396565): 5'-AMP-activated protein kinase catalytic subunit alpha-2 isoform X1 [K07198; EC 2.7.11.31]
* PRKAB2 (100406673): 5'-AMP-activated protein kinase subunit beta-2 isoform X3 [K07199]
* PRKAB1 (100409760): 5'-AMP-activated protein kinase subunit beta-1 [K07199]
* PRKAG2 (100386781): 5'-AMP-activated protein kinase subunit gamma-2 isoform X6 [K07200]
* PRKAG1 (100390042): 5'-AMP-activated protein kinase subunit gamma-1 isoform X1 [K07200]
* PRKAG3 (100394141): 5'-AMP-activated protein kinase subunit gamma-3 isoform X5 [K07200]
* FOXO1 (100397393): forkhead box protein O1 [K07201]
* PPARGC1A (100411258): peroxisome proliferator-activated receptor gamma coactivator 1-alpha isoform X4 [K07202]
* MTOR (100406608): serine/threonine-protein kinase mTOR [K07203; EC 2.7.11.1]
* RPTOR (100413313): regulatory-associated protein of mTOR isoform X1 [K07204]
* EIF4EBP1 (100386453): eukaryotic translation initiation factor 4E-binding protein 1 [K07205]
* TSC1 (100407741): hamartin isoform X2 [K07206]
* TSC2 (100390664): LOW QUALITY PROTEIN: tuberin [K07207]
* RHEB (100410955): GTP-binding protein Rheb isoform X2 [K07208]
* ADIPOQ (100407614): adiponectin isoform X1 [K07296]
* ADIPOR2 (100405632): adiponectin receptor [K07297]
* ADIPOR1 (100406314): adiponectin receptor [K07297]
* STK11 (100390825): serine/threonine-protein kinase STK11 [K07298; EC 2.7.11.1]
* CAMKK2 (100393687): calcium\/calmodulin-dependent protein kinase kinase 2 isoform X3 [K07359; EC 2.7.11.17]
* KRAS (118144179): GTPase KRas isoform X2 [K07827]
* NRAS (100414782): GTPase NRas isoform X2 [K07828]
* 108591807: GTPase NRas-like [K07828]
* ADCY1 (100394265): adenylate cyclase type 1 [K08041; EC 4.6.1.1]
* ADCY2 (100385658): adenylate cyclase type 2 [K08042; EC 4.6.1.1]
* ADCY3 (100415165): adenylate cyclase type 3 isoform X1 [K08043; EC 4.6.1.1]
* ADCY4 (100415141): adenylate cyclase type 4 isoform X1 [K08044; EC 4.6.1.1]
* ADCY5 (100412782): adenylate cyclase type 5 isoform X1 [K08045; EC 4.6.1.1]
* ADCY6 (100406617): adenylate cyclase type 6 isoform X1 [K08046; EC 4.6.1.1]
* ADCY7 (100404620): adenylate cyclase type 7 isoform X1 [K08047; EC 4.6.1.1]
* ADCY8 (100404484): adenylate cyclase type 8 isoform X1 [K08048; EC 4.6.1.1]
* ADCY9 (100405403): adenylate cyclase type 9 isoform X2 [K08049; EC 4.6.1.1]
* ATG13 (100385491): autophagy-related protein 13 isoform X1 [K08331]
* ATG5 (100404382): autophagy protein 5 isoform X1 [K08339]
* PPARG (100414099): peroxisome proliferator-activated receptor gamma isoform X1 [K08530]
* APPL1 (100389847): DCC-interacting protein 13-alpha [K08733]
* CREB5 (100392579): cyclic AMP-responsive element-binding protein 5 isoform X6 [K09047]
* CREB3L3 (100394351): cyclic AMP-responsive element-binding protein 3-like protein 3 [K09048]
* CREB3L1 (100406635): cyclic AMP-responsive element-binding protein 3-like protein 1 isoform X1 [K09048]
* CREB3 (100408954): cyclic AMP-responsive element-binding protein 3 isoform X1 [K09048]
* CREB3L2 (100409637): cyclic AMP-responsive element-binding protein 3-like protein 2 isoform X1 [K09048]
* CREB3L4 (100411140): cyclic AMP-responsive element-binding protein 3-like protein 4 [K09048]
* ATF6B (100411862): cyclic AMP-dependent transcription factor ATF-6 beta isoform X1 [K09049]
* FOXO3 (100406446): LOW QUALITY PROTEIN: forkhead box protein O3 [K09408]
* SESN3 (100406991): sestrin-3 isoform X1 [K10141]
* SESN1 (100411159): sestrin-1 isoform X2 [K10141]
* SIRT1 (100395149): NAD-dependent protein deacetylase sirtuin-1 isoform X1 [K11411; EC 2.3.1.286]
* EHMT2 (100408867): histone-lysine N-methyltransferase EHMT2 isoform X1 [K11420; EC 2.1.1.355]
* KL (100390871): klotho [K14756; EC 3.2.1.31]
* IRS1 (100387742): insulin receptor substrate 1 [K16172]
* AKT1S1 (100385926): proline-rich AKT1 substrate 1 [K16184]
* IRS4 (100410200): insulin receptor substrate 4 [K17446]
* RB1CC1 (100407986): RB1-inducible coiled-coil protein 1 isoform X1 [K17589]
* ATG101 (100393189): autophagy-related protein 101 [K19730]
* SESN2 (100397149): sestrin-2 isoform X1 [K20394]
* ULK1 (100403342): serine/threonine-protein kinase ULK1 isoform X1 [K21357; EC 2.7.11.1]

This pathway is Longevity regulating pathway - Callithrix jacchus (white-tufted-ear marmoset).
KEGG pathway cjc04211
Class: Organismal Systems > Aging
